Gut microbiome atlas model msp_1662: Drug metabolism - cytochrome P450
Organism: unclassified Lachnospiraceae (metagenomic species pangenome msp_1662)
3 reactions.
The model file names no subsystems; reactions are grouped by the subsystem or pathway that their identifiers have in BiGG, VMH, KEGG or MetaCyc, so a group may be only a fragment of its pathway.

1. didemethylcitalopram:oxygen (rxn11875), EC 1.4.3.4
   H2O + O2 + Didemethylcitalopram => NH3 + H2O2 + Citalopram aldehyde  (cytosol)

2. Citalopram:oxygen oxidoreductase(deaminating)(flavin-containing) (rxn12038), EC 1.4.3.4
   H2O + O2 + Citalopram => H2O2 + (CH3)2NH + Citalopram aldehyde  (cytosol)

3. Demethylcitalopram:oxygen (rxn12039), EC 1.4.3.4
   H2O + O2 + Demethylcitalopram => H2O2 + Methanamine + Citalopram aldehyde  (cytosol)